Organism: Quercus lobata
Source: MapMan bin assignment (PLAZA 5.0)

Component VPS22 (3):
- LOC115957454 (vacuolar protein sorting-associated protein 22 homolog 1-like)
- LOC115959189 (vacuolar protein sorting-associated protein 22 homolog 1)
- QL08p011467

Component VPS25 (1):
VPS25

Component VPS36 (1):
- QL04p050393

MapMan bin: Vesicle trafficking > endocytic trafficking > ESCRT-mediated sorting > ESCRT-II complex
Identifier: 22.4.1.2
Parent bin: Vesicle trafficking > endocytic trafficking > ESCRT-mediated sorting
Child terms with annotated genes: Vesicle trafficking > endocytic trafficking > ESCRT-mediated sorting > ESCRT-II complex > component VPS22 (3); Vesicle trafficking > endocytic trafficking > ESCRT-mediated sorting > ESCRT-II complex > component VPS25 (1); Vesicle trafficking > endocytic trafficking > ESCRT-mediated sorting > ESCRT-II complex > component VPS36 (1)
